A KEGG organism pathway
Organism: Thalassospira lucentensis (Prokaryotes > Bacteria > Alphaproteobacteria > Thalassospira)
Genes are placed on KEGG's reference pathway by orthology. The organism may not use every step.

## Reactions
  L-Methionine => S-Adenosyl-L-methionine. Orthophosphate + Diphosphate + S-Adenosyl-L-methionine <=> ATP + L-Methionine + H2O (R00177, EC 2.5.1.6). Catalysed by S-adenosylmethionine synthetase: metK (R1T41_08065).
  cis-beta-D-Glucosyl-2-hydroxycinnamate => cis-2-Hydroxycinnamate. cis-beta-D-Glucosyl-2-hydroxycinnamate + H2O <=> cis-2-Hydroxycinnamate + D-Glucose (R04998, EC 3.2.1.21). Catalysed by beta-glucosidase: R1T41_07975.
  3-Dehydroshikimate => 3,5-Dehydroshikimate. 3-Dehydroshikimate + NADP+ <=> 3,5-Dehydroshikimate + NADPH + H+ (R12885, EC 1.1.1.25). Catalysed by shikimate dehydrogenase: R1T41_07675.

The pathway described above: Biosynthesis of various plant secondary metabolites - Thalassospira lucentensis
KEGG pathway tlu00999
Class: Metabolism > Biosynthesis of other secondary metabolites
